Organism: Leiothrix lutea. Proteins placed by automatic annotation (unreviewed entries).

Sub-pathway: (S)-lactate from pyruvate
Step 1 of 1: L-lactate dehydrogenase (EC 1.1.1.27). Genes: Ldhb (LEILUT_R01669, A0A7L1ZNV9)
  (S)-lactate + NAD(+) = pyruvate + NADH + H(+) [RHEA:23444]

Pathway: pyruvate fermentation to lactate (fermentation) in Leiothrix lutea.
